Organism: Brachypodium distachyon
Source: MapMan bin assignment (PLAZA 5.0)

Genes assigned to this bin (3):
- LOC100822030 (phosphatidate cytidylyltransferase 1)
- LOC100836536 (phosphatidate cytidylyltransferase 1)
- LOC100838812 (phosphatidate cytidylyltransferase 4, chloroplastic)

MapMan bin: Lipid metabolism > glycerolipid biosynthesis > phosphatidylglycerol > CDP-diacylglycerol synthase
Identifier: 5.2.7.1
Parent bin: Lipid metabolism > glycerolipid biosynthesis > phosphatidylglycerol
